allantoin degradation to ureidoglycolate II (ammonia producing)

Organism: Ananas comosus
Source: PineappleCyc enzyme list, placed on PMN pathways by enzyme name (computationally predicted pathway/genome database)

Steps:
1. (S)-(+)-allantoin [out] + H+ [out] => (S)-(+)-allantoin [in] + H+ [in] (TRANS-RXN0-444; location: inner membrane (sensu Gram-negative Bacteria))
   no enzyme is linked to this step in the database
2. (S)-(+)-allantoin + H2O => H+ + allantoate (EC 3.5.2.5; ALLANTOINASE-RXN)
   enzyme: allantoinase, encoded by Aco010292
3. 2 H+ + allantoate + H2O => (S)-ureidoglycine + ammonium + CO2 (EC 3.5.3.9; ALLANTOATE-DEIMINASE-RXN)
   enzyme: allantoate amidohydrolase, encoded by Aco008345
4. (S)-ureidoglycine + H2O => (S)-ureidoglycolate + ammonium (EC 3.5.3.26; URUR-RXN)
   enzyme: (S)-ureidoglycine aminohydrolase, encoded by Aco012883

Genes (3): Aco010292, Aco008345, Aco012883

Identifier: PWY-5698
Pathway class: Allantoin Degradation
Part of: allantoin degradation to glyoxylate II
Evidence in the reference record: experimental

Summary (from the reference record of this pathway):
Many organisms that degrade (S)-(+)-allantoin do so with the concomitant production of ammonia. There are two steps in which ammonia can form during allantoin degradation, and the first of them is the conversion of allantoate to (S)-ureidoglycolate by the enzyme allantoate amidohydrolase, which occurs via the intermediate a (-)-ureidoglycine. Other organisms can perform this conversion in a single step with production of urea (see allantoin degradation to ureidoglycolate I (urea producing)).
